Organism: Fimbriimonas ginsengisoli Gsoil 348 GSoil 348, genome GCF_000724625.1 (Other_Bacteria); 3 of 4 orthologous groups of one pathway present.

- SerA, Phosphoglycerate dehydrogenase (COG0111; EC 1.1.1.95): OP10G_RS02865 (WP_025227389.1, 324 aa), OP10G_RS05070 (WP_025226970.1, 401 aa)
  (2R)-3-phosphoglycerate + NAD(+) = 3-phosphooxypyruvate + NADH + H(+)
- SerC, Phosphoserine aminotransferase (COG1932; EC 2.6.1.52): OP10G_RS14480 (WP_025229719.1, 364 aa)
  (1) O-phospho-L-serine + 2-oxoglutarate = 3-phosphooxypyruvate + L-glutamate. (2) 4-(phosphooxy)-L-threonine + 2-oxoglutarate = (R)-3-hydroxy-2-oxo-4-phosphooxybutanoate + L-glutamate
- GlyA, Glycine/serine hydroxymethyltransferase (COG0112; EC 2.1.2.1): OP10G_RS19030 (WP_025228843.1, 437 aa)
  (6R)-5,10-methylene-5,6,7,8-tetrahydrofolate + glycine + H2O = (6S)-5,6,7,8-tetrahydrofolate + L-serine
Not found in this genome: SerB (COG0560)

Pathway or system: Serine biosynthesis.
